Type IX secretion/gliding motility system in Sediminicola YIK13

Genome GCF_001430825.1 (Bacteroidota); 14 of 17 orthologous groups present.

- PorK, Type IX secretion system/gliding motility periplasmic component PorK/GldK, forms PorK-PorN ring (COG6063): SB49_RS09565 (WP_062056016.1, 452 aa)
- PorL, Type IX secretion system/gliding motility motor stator component PorL/GldL (COG6064): SB49_RS09560 (WP_062056014.1, 217 aa)
- PorM, Type IX secretion system/gliding motility motor rotor component PorM/GldM (COG6065): SB49_RS09555 (WP_062056011.1, 522 aa)
- PorN, Type IX secretion system/gliding motility periplasmic component PorN/GldN, forms PorK-PorN ring (COG6066): SB49_RS09550 (WP_062056010.1, 300 aa)
- PorP, Outer membrane porin, includes type IX secretion system component PorP/SprF (COG6067): SB49_RS01005 (WP_062053013.1, 317 aa), SB49_RS01035 (WP_062053025.1, 320 aa), SB49_RS05255 (WP_062054519.1, 467 aa), SB49_RS06160 (WP_062054843.1, 573 aa), SB49_RS12070 (WP_062059157.1, 315 aa), SB49_RS12080 (WP_235537747.1, 693 aa), SB49_RS14850 (WP_062058190.1, 329 aa), SB49_RS14890 (WP_062058214.1, 321 aa)
- PorT, Type IX secretion system outer membrane porin PorT/SprT, contains beta-barrel domain (COG6069): SB49_RS00375 (WP_062058689.1, 231 aa), SB49_RS08425 (WP_062055635.1, 194 aa), SB49_RS14510 (WP_082591126.1, 229 aa)
- PorV, Type IX secretion system outer membrane component PorV/LptO (COG6071): SB49_RS09055 (WP_062055853.1, 381 aa)
- PorW, Type IX secretion system component PorW/SprE, contains TPR repeats (COG6072): SB49_RS11810 (WP_062056842.1, 852 aa)
- Plug, Type IX secretion system periplasmic plug component (COG6074): SB49_RS00420 (WP_062052817.1, 414 aa)
- PorX, Response regulator PorX of type IX secretion system, combines REC and PglZ domains (COG6076): SB49_RS04510 (WP_062054259.1, 514 aa)
- SprA, Type IX secretion system outer membrane translocon component Sov/SprA (COG6073): SB49_RS14730 (WP_062058123.1, 2387 aa)
- SprB, Cell surface protein, contains SprB repeat of type IX secretion system (COG6075): SB49_RS00885 (WP_062052985.1, 688 aa), SB49_RS12075 (WP_062056935.1, 5634 aa), SB49_RS14945 (WP_162254210.1, 1850 aa)
- CTD-A, Type IX system secreted protein, contains C-terminal sorting domain type A (COG6083): SB49_RS01750 (WP_062053277.1, 549 aa), SB49_RS02480 (WP_082591062.1, 2440 aa), SB49_RS02515 (WP_062053538.1, 1991 aa), SB49_RS02645 (WP_162254200.1, 1725 aa), SB49_RS09175 (WP_062059061.1, 1423 aa), SB49_RS10340 (WP_062056307.1, 1258 aa), SB49_RS10505 (WP_062056354.1, 563 aa), SB49_RS11515 (WP_062059135.1, 736 aa), SB49_RS13820 (WP_062057633.1, 107 aa), SB49_RS13825 (WP_062057638.1, 102 aa), SB49_RS14945 (WP_162254210.1, 1850 aa)
- CTD-B, Type IX system secreted protein, contains C-terminal sorting domain type B (COG6085): SB49_RS00485 (WP_082591043.1, 388 aa), SB49_RS00495 (WP_062052844.1, 382 aa), SB49_RS01030 (WP_145758338.1, 662 aa), SB49_RS06465 (WP_062054952.1, 2839 aa), SB49_RS07775 (WP_062055422.1, 465 aa), SB49_RS07780 (WP_062055424.1, 600 aa), SB49_RS12075 (WP_062056935.1, 5634 aa), SB49_RS13725 (WP_082591121.1, 629 aa), SB49_RS14880 (WP_062058207.1, 834 aa), SB49_RS14885 (WP_062058211.1, 2058 aa), SB49_RS15830 (WP_145758337.1, 1810 aa)
Not found in this genome: PorQ (COG6068), PorU (COG6070), CTD-C (COG6086)
